L-histidine degradation into L-glutamate in Oryzias javanicus

Class: Amino-acid degradation. Proteins placed by automatic annotation (unreviewed entries).

Sub-pathway: N-formimidoyl-L-glutamate from L-histidine
Step 1 of 3: histidine ammonia-lyase (EC 4.3.1.3). Genes: OJAV_G00053810 (A0A437DA03)
  L-histidine = trans-urocanate + NH4(+) [RHEA:21232]
Step 2 of 3: urocanate hydratase (EC 4.2.1.49). Genes: OJAV_G00048880 (A0A3S2MDC4)
  4-imidazolone-5-propanoate = trans-urocanate + H2O [RHEA:13101]
Step 3 of 3: imidazolonepropionase (EC 3.5.2.7). Genes: OJAV_G00222270 (A0A3S2P3X6)
  4-imidazolone-5-propanoate + H2O = N-formimidoyl-L-glutamate [RHEA:23660]

Not placed at a step:
Other members. Genes: OJAV_G00084750 (A0A437CYF7)
